Organism: Agrilutibacter terrestris. Proteins placed by automatic annotation (unreviewed entries).

Sub-pathway: glycine from L-threonine
Step 1 of 2: L-threonine 3-dehydrogenase (EC 1.1.1.103). Genes: tdh (H8B22_10650, A0A7H0FV92)
  L-threonine + NAD(+) = (2S)-2-amino-3-oxobutanoate + NADH + H(+) [RHEA:13161]
Step 2 of 2: glycine C-acetyltransferase (EC 2.3.1.29). Genes: kbl (H8B22_10645, A0A7H0FV91)
  glycine + acetyl-CoA = (2S)-2-amino-3-oxobutanoate + CoA [RHEA:20736]

Pathway: L-threonine degradation via oxydo-reductase pathway (amino-acid degradation) in Agrilutibacter terrestris.
